PRRC2A: predicted functional interactions
Reactome functional interaction network. Organism: Homo sapiens.

- PRRC2A has a predicted functional interaction (classifier score) with CAPRIN1 (0.92), DDX3X (0.88), FXR1 (0.91), PRRC2B (0.90), PRRC2C (0.89), PUM1 (0.88).